Isopentenyl diphosphate biosynthesis via mevalonate pathway in Rhizopus azygosporus

Class: Isoprenoid biosynthesis. Proteins placed by automatic annotation (unreviewed entries).

Sub-pathway: isopentenyl diphosphate from (R)-mevalonate
Step 1 of 3: mevalonate kinase (EC 2.7.1.36). Genes: CU097_011744 (A0A367JTM1), CU097_001793 (A0A367K700)
  (R)-mevalonate + ATP = (R)-5-phosphomevalonate + ADP + H(+) [RHEA:17065]
Step 2 of 3: phosphomevalonate kinase (EC 2.7.4.2). Genes: ERG8_1 (CU097_003828, A0A367JEU8), ERG8_2 (CU097_006626, A0A367JUH1)
  (R)-5-phosphomevalonate + ATP = (R)-5-diphosphomevalonate + ADP [RHEA:16341]
Step 3 of 3: diphosphomevalonate decarboxylase (EC 4.1.1.33). Genes: MVD1 (CU097_010335, A0A367JDA1)
  (R)-5-diphosphomevalonate + ATP = isopentenyl diphosphate + ADP + CO2 + phosphate [RHEA:23732]
